One subsystem of AGORA 1.03 Melainabacterium MEL.A1, a genome-scale metabolic model of Melainabacterium MEL.A1: 7 reactions and 4 genes.

reaction | equation | compartment | EC | gene rule | PMID
adenylsuccinate lyase | N6-(1,2-Dicarboxyethyl)-AMP <-> AMP + Fumarate | cytosol | 4.3.2.2 | 6666666.50238.peg.1315 | -
adenylosuccinate lyase | (S)-2-[5-Amino-1-(5-phospho-D-ribosyl)imidazole-4-carboxamido]succinate <-> 5-Amino-1-(5-Phospho-D-ribosyl)imidazole-4-carboxamide + Fumarate | cytosol | 4.3.2.2 | 6666666.50238.peg.1315 | -
Phosphoribosylaminoimidazolecarboxamide Formyltransferase | 10-Formyltetrahydrofolate + 5-Amino-1-(5-Phospho-D-ribosyl)imidazole-4-carboxamide <-> 5-Formamido-1-(5-phospho-D-ribosyl)imidazole-4-carboxamide + 5,6,7,8-Tetrahydrofolate | cytosol | 2.1.2.3 | 6666666.50238.peg.731 and 6666666.50238.peg.731 | -
IMP Cyclohydrolase | H2O + IMP <-> 5-Formamido-1-(5-phospho-D-ribosyl)imidazole-4-carboxamide | cytosol | 2.1.2.3, 3.5.4.10 | 6666666.50238.peg.731 and 6666666.50238.peg.731 | -
Glutamine Phosphoribosyldiphosphate Amidotransferase | L-glutamine + H2O + 5-Phospho-alpha-D-ribose 1-diphosphate -> L-glutamate(1-) + Diphosphate + 5-Phospho-beta-D-ribosylamine | cytosol | 2.4.2.14 | - | -
phosphoribosylglycinamide synthetase | ATP + Glycine + 5-Phospho-beta-D-ribosylamine -> ADP + N1-(5-Phospho-D-ribosyl)glycinamide + H+ + phosphate | cytosol | - | 6666666.50238.peg.380 | -
phosphoribosylglycinamide formyltransferase, irreversible | 10-Formyltetrahydrofolate + N1-(5-Phospho-D-ribosyl)glycinamide -> N2-Formyl-N1-(5-phospho-D-ribosyl)glycinamide + H+ + 5,6,7,8-Tetrahydrofolate | cytosol | - | 6666666.50238.peg.186 | -

Subsystem: Purine synthesis